# Wnt signaling pathway - Oncorhynchus gorbuscha (pink salmon)
KEGG pathway ogo04310
Organism: Oncorhynchus gorbuscha (pink salmon) (Eukaryotes > Animals > Fishes > other Teleostei)
Derived from the reference map by orthology, which does not show that the pathway is active here.
Class: Environmental Information Processing > Signal transduction

Wnt proteins are secreted morphogens that are required for basic developmental processes, such as cell-fate specification, progenitor-cell proliferation and the control of asymmetric cell division, in many different species and organs. There are at least three different Wnt pathways: the canonical pathway, the planar cell polarity (PCP) pathway and the Wnt/Ca2+ pathway. In the canonical Wnt pathway, the major effect of Wnt ligand binding to its receptor is the stabilization of cytoplasmic beta-catenin through inhibition of the bea-catenin degradation complex. Beta-catenin is then free to enter the nucleus and activate Wnt-regulated genes through its interaction with TCF (T-cell factor) family transcription factors and concomitant recruitment of coactivators. Planar cell polarity (PCP) signaling leads to the activation of the small GTPases RHOA (RAS homologue gene-family member A) and RAC1, which activate the stress kinase JNK (Jun N-terminal kinase) and ROCK (RHO-associated coiled-coil-containing protein kinase 1) and leads to remodelling of the cytoskeleton and changes in cell adhesion and motility. WNT-Ca2+ signalling is mediated through G proteins and phospholipases and leads to transient increases in cytoplasmic free calcium that subsequently activate the kinase PKC (protein kinase C) and CAMKII (calcium calmodulin mediated kinase II) and the phosphatase calcineurin.

## Interactions and regulation (reference wiring, genes placed by orthology)
* Key: -> activation, -| inhibition, => induced expression, =| repressed expression, --- binding, -+- dissociation, ..> indirect effect, -/- lost interaction, ... state change.
* 123994357 [RSPO3] is linked to lgr6 group (lgr6, 124033657 [LGR4], 124035634 [LGR4], 123995973 [LGR5]) (relation type not given)
* 123994357 [RSPO3] -| znrf3/124036599 [ZNRF3]
* znrf3/124036599 [ZNRF3] -| fzd8a group (fzd8a, fzd5, 123996591 [FZD2], 124000131 [FZD2], 124016184 [FZD2], 123990959 [FZD3], 123995842 [FZD3], 124002285 [FZD3], 124046323 [FZD3], 123992551 [FZD4], 124006474 [FZD4], 124008424 [FZD5_8], 124010234 [FZD5_8], 124041917 [FZD5_8], 123997964 [FZD6], 124005711 [FZD6], 123997942 [FZD1_7], 124005987 [FZD1_7], 124008527 [FZD1_7], 124011354 [FZD1_7], 124035089 [FZD1_7], 124035183 [FZD1_7], 124043435 [FZD1_7], 123992888 [FZD9_10], 123994672 [FZD9_10], 123999930 [FZD9_10], 124005583 [FZD9_10], 124034370 [FZD9_10], 124036239 [FZD9_10])
* fzd8a group ..> dvl2 group (dvl2, 123994753 [DVL], 123994803 [DVL], 124009757 [DVL], 124014234 [DVL], 124032088 [DVL], 124041993 [DVL], 124045909 [DVL])
* dvl2 group -| 124008362 [GSK3B] group (124008362 [GSK3B], 124010592 [GSK3B], 124044135 [GSK3B], 124045724 [GSK3B])
* dvl2 group --- 123999648 [CSNK2A] group (123999648 [CSNK2A], 124003156 [CSNK2A], 124012077 [CSNK2A], 124018494 [CSNK2A], 124023555 [CSNK2A], 124026699 [CSNK2A], 124038018 [CSNK2A], 124043273 [CSNK2A], 124012743 [CSNK2B], 124020033 [CSNK2B], 124022768 [CSNK2B], 124027688 [CSNK2B])
* 124008362 [GSK3B] group -| ctnnb1 (phosphorylation)
* ctnnb1 -> tcf7l1a group (tcf7l1a, tcf7l2, 123999056 [TCF7], 124013670 [TCF7], 124034311 [TCF7L1], 124036311 [TCF7L1], 124049101 [TCF7L1], 124039973 [TCF7L2], 124001502 [LEF1])
* tcf7l1a group => mycb group (mycb, 123991710 [MYC], 124003998 [MYC], 124008172 [MYC], 124039768 [MYC]); ccnd3 group (ccnd3, 124004130 [CCND1], 124033208 [CCND1], 124033899 [CCND1], 124035824 [CCND1], 123994501 [CCND2], 123998998 [CCND2], 124003143 [CCND2], 124014241 [CCND2], 124015383 [CCND2], 124034437 [CCND2], 124031320 [CCND3])
* dand5 -| wnt2ba group (wnt2ba, wnt5b, wnt5a, wnt7ba, wnt7ab, wnt7bb, wnt9a, wnt10b, wnt11f2, wnt1, 124003332 [WNT2], 124003958 [WNT2], 124033649 [WNT2], 124009194 [WNT3], 124039213 [WNT3], 124040891 [WNT3], 124048250 [WNT3], 123996348 [WNT4], 124003452 [WNT4], 124005200 [WNT4], 124020085 [WNT4], 124042034 [WNT6], 124043804 [WNT6], 124014286 [WNT7], 124038508 [WNT7], 124045673 [WNT7], 123994162 [WNT8], 123994163 [WNT8], 124037259 [WNT8], 124040722 [WNT8], 124000159 [WNT9], 124015035 [WNT9], 124016107 [WNT9], 124041738 [WNT9], 124016096 [WNT10], 124032273 [WNT10], 124043805 [WNT10], 123994207 [WNT11], 123994527 [WNT11], 124000859 [WNT11], 123995807 [WNT16], 124014327 [WNT16], 124032275 [WNT1])
* wnt2ba group -> fzd8a group
* 124002380 [NOTUM] -| wnt2ba group
* sfrp1a group (sfrp1a, frzb, sfrp5, 124036506 [SFRP1], 124044037 [FRZB], 124041096 [SFRP5]) -| wnt2ba group; fzd8a group
* cxxc4/124013642 [IDAX] -| dvl2 group
* prkacba group (prkacba, 124002772 [PKA], 124003154 [PKA], 124009569 [PKA], 124027026 [PKA], 124041764 [PKA]) --- psen1/124002267 [PSEN1]
* prkacba group -| 124008362 [GSK3B] group
* prkacba group phosphorylates ctnnb1
* psen1/124002267 [PSEN1] -> ctnnb1
* 123993210 [CSNK1A]/124011363 [CSNK1A] --- axin2 group (axin2, 123999048 [AXIN1], 124015509 [AXIN1], 124018420 [AXIN1], 124003295 [AXIN2], 124016207 [AXIN2]); ctnnb1
* axin2 group --- 123999165 [CSNK1E] group (123999165 [CSNK1E], 124015598 [CSNK1E], 124038533 [CSNK1E], 124040158 [CSNK1E]); dvl2 group; 124008362 [GSK3B] group; apc2 group (apc2, 123997885 [APC], 123999237 [APC], 124048605 [APC]); ctnnb1
* apc2 group --- ctnnb1; dvl2 group
* 123990663 [MAP3K7] group (123990663 [MAP3K7], 123994996 [MAP3K7], 124001457 [MAP3K7], 124017527 [MAP3K7]) phosphorylates 123992617 [NLK] group (123992617 [NLK], 123999923 [NLK], 124005050 [NLK], 124037966 [NLK])
* 123992617 [NLK] group -| tcf7l1a group (phosphorylation)
* 124009302 [CHD8]/124041593 [CHD8] -| ctnnb1
* 124016912 [RUVBL1]/124031268 [RUVBL1] --- tcf7l1a group; ctnnb1
* smad4b group (smad4b, smad4a, 123997833 [SMAD4], 123999105 [SMAD4], 124005023 [SMAD4], 124013125 [SMAD4], 124035966 [SMAD4], 124043467 [SMAD4]) -> tcf7l1a group
* crebbpa group (crebbpa, 123998802 [EP300], 123999415 [EP300], 124015936 [EP300], 124038761 [EP300], 124040150 [EP300]) --- tcf7l1a group
* wif1/124020275 [WIF1] -| wnt2ba group
* 124016885 [BAMBI] -> fzd8a group (binding/association)
* 124016885 [BAMBI] -> dvl2 group
* 124003475 [APCDD1]/124009908 [APCDD1]/124026032 [APCDD1] -| wnt2ba group
* nkd1 group (nkd1, 124012159 [NKD], 124024365 [NKD], 124024573 [NKD], 124026574 [NKD], 124035565 [NKD]) -> dvl2 group
* nkd1 group -| dvl2 group
* dvl2 group ..> 124020928 [RAC1] group (124020928 [RAC1], 124039028 [RAC1], 124040200 [RAC1], 124015428 [RAC2])
* dvl2 group --- 124008604 [VANGL]/124013747 [VANGL]; 124004266 [PRICKLE]
* 124004266 [PRICKLE] --- 124008604 [VANGL]/124013747 [VANGL]
* 124020928 [RAC1] group -> mapk10 group (mapk10, 123993247 [JNK], 124006790 [JNK], 124038076 [JNK], 124039986 [JNK], 124041473 [JNK], 124048207 [JNK], 124048657 [JNK])
* 124008260 [SENP2]/124011209 [SENP2] -| dvl2 group
* tp53/124008155 [TP53]/124014289 [TP53] ..> siah1/124000279 [SIAH1]
* siah1/124000279 [SIAH1] --- cacybp; ctnnb1
* cacybp --- 124000513 [SKP1]/124013717 [SKP1]
* 124000513 [SKP1]/124013717 [SKP1] --- 123996921 [TBL1] group (123996921 [TBL1], 124009407 [TBL1], 124037792 [TBL1], 124042083 [TBL1], 124044119 [TBL1], 124045905 [TBL1])
* 123996921 [TBL1] group --- apc2 group
* 123996921 [TBL1] group ubiquitinates ctnnb1
* apc2 group --- 124000513 [SKP1]/124013717 [SKP1]
* fbxw11a group (fbxw11a, 124008249 [FBXW1_11], 124010761 [FBXW1_11], 124017534 [FBXW1_11]) ubiquitinates ctnnb1
* fbxw11a group --- 124000513 [SKP1]/124013717 [SKP1]
* 124000513 [SKP1]/124013717 [SKP1] --- cul1b/124009652 [CUL1]/124041817 [CUL1]
* cul1b/124009652 [CUL1]/124041817 [CUL1] --- 124000287 [RBX1]/124015661 [RBX1]
* ctnnbip1 -| ctnnb1
* ccar2 -| 124038101 [SIRT1]/124041450 [SIRT1]
* 124038101 [SIRT1]/124041450 [SIRT1] -| ctnnb1
* 123991713 [SOX17] -| tcf7l1a group
* 123993235 [CTBP] group (123993235 [CTBP], 123994021 [CTBP], 123995104 [CTBP], 124010978 [CTBP], 124023157 [CTBP], 124038268 [CTBP]) -| tcf7l1a group
* tle2a group (tle2a, 124020840 [GRO], 124033438 [GRO], 124034626 [GRO], 124037440 [GRO], 124037687 [GRO]) -| tcf7l1a group
* ctnnd2a/ctnnd2b/124009838 [CTNND2] -| tcf7l1a group
* daam2 group (daam2, daam1a, 123990850 [DAAM], 124001481 [DAAM]) --- dvl2 group
* wnt11f2 group (wnt11f2, 123994207 [WNT11], 123994527 [WNT11], 124000859 [WNT11]) -> fzd8a group
* fzd8a group --- gpc4/124043716 [GPC4]; ror1/ror2/124038025 [ROR1]; ryk
* wnt5b/wnt5a -> fzd8a group
* fzd8a group ..> plcb2 group (plcb2, 123990995 [PLCB], 123990996 [PLCB], 123995278 [PLCB], 123995279 [PLCB], 124002240 [PLCB], 124008217 [PLCB], 124013828 [PLCB], 124046398 [PLCB], 124046548 [PLCB])
* plcb2 group is linked to camk2b2 group (camk2b2, camk2a, camk2g2, 124005769 [CAMK2], 124006676 [CAMK2], 124008153 [CAMK2], 124014458 [CAMK2], 124026272 [CAMK2], 124027516 [CAMK2], 124034029 [CAMK2], 124036602 [CAMK2], 124040066 [CAMK2], 124048133 [CAMK2]), ppp3cb group (ppp3cb, ppp3ca, ppp3cca, 123999177 [PPP3C], 124006395 [PPP3C], 124007866 [PPP3C], 124011241 [PPP3C], 124014618 [PPP3C], 124036504 [PPP3C], 124048714 [PPP3C], 124003478 [PPP3R], 124015906 [PPP3R], 124040442 [PPP3R], 124048080 [PPP3R]) and prkcab group (prkcab, 124004184 [PRKCA], 124015685 [PRKCA], 124017080 [PRKCB], 124021143 [PRKCB], 124005945 [PRKCG]) via Calcium cation
* ppp3cb group dephosphorylates nfatc4/124005441 [NFATC1]/124041606 [NFATC4]

## Genes
* 124003332: protein Wnt-2b-A-like [K00182]
* 124003958: protein Wnt-2-like [K00182]
* wnt2ba (124031586): wingless-type MMTV integration site family, member 2Ba isoform X1 [K00182]
* 124033649: protein Wnt-2 [K00182]
* 124009194: protein Wnt-3a-like [K00312]
* 124039213: proto-oncogene Wnt-3 [K00312]
* 124040891: protein Wnt-3a [K00312]
* 124048250: proto-oncogene Wnt-3-like isoform X1 [K00312]
* 123996348: protein Wnt-4-like isoform X1 [K00408]
* 124003452: protein Wnt-4a [K00408]
* 124005200: protein Wnt-4-like [K00408]
* 124020085: protein Wnt-4a-like [K00408]
* wnt5b (123994361): protein Wnt-5b [K00444]
* wnt5a (124045577): protein Wnt-5a [K00444]
* 124042034: protein Wnt-6-like [K00445]
* 124043804: protein Wnt-6-like [K00445]
* wnt7ba (123995675): protein Wnt-7b [K00572]
* 124014286: protein Wnt-7b-like [K00572]
* wnt7ab (124021327): LOW QUALITY PROTEIN: protein Wnt-7a [K00572]
* wnt7bb (124037640): protein Wnt-7b isoform X1 [K00572]
* 124038508: protein Wnt-7b-like isoform X1 [K00572]
* 124045673: protein Wnt-7a-like [K00572]
* 123994162: protein Wnt-8a-like [K00714]
* 123994163: protein Wnt-8a-like [K00714]
* 124037259: protein Wnt-8b [K00714]
* 124040722: protein Wnt-8b-like [K00714]
* 124000159: protein Wnt-9b-like [K01064]
* wnt9a (124010200): protein Wnt-9a [K01064]
* 124015035: protein Wnt-9b-like [K01064]
* 124016107: protein Wnt-9b-like [K01064]
* 124041738: protein Wnt-9a-like [K01064]
* 124016096: protein Wnt-10a [K01357]
* 124032273: protein Wnt-10b-like [K01357]
* 124043805: protein Wnt-10a-like [K01357]
* wnt10b (124045156): protein Wnt-10b [K01357]
* 123994207: protein Wnt-11-like [K01384]
* 123994527: protein Wnt-11-like [K01384]
* wnt11f2 (123998570): protein Wnt-11 [K01384]
* 124000859: protein Wnt-11-like [K01384]
* 123995807: protein Wnt-16-like [K01558]
* 124014327: protein Wnt-16-like [K01558]
* dand5 (124016510): cerberus 1 [K01645]
* wif1 (124020274): WNT inhibitory factor 1 [K01691]
* 124020275: WNT inhibitory factor 1 [K01691]
* 123997885: adenomatous polyposis coli protein 2-like [K02085]
* apc2 (123998161): adenomatous polyposis coli protein 2 [K02085]
* 123999237: LOW QUALITY PROTEIN: adenomatous polyposis coli protein-like [K02085]
* 124048605: adenomatous polyposis coli protein-like [K02085]
* ctnnb1 (124019950): catenin beta-1 isoform X1 [K02105]
* 123999048: axin-1-like isoform X1 [K02157]
* 124015509: axin-1-like isoform X1 [K02157]
* 124018420: axin-1-like [K02157]
* dkk2 (124002165): dickkopf-related protein 2 [K02165]
* 124039272: dickkopf-related protein 1-like [K02165]
* sfrp1a (124034141): secreted frizzled-related protein 1 [K02166]
* 124036506: secreted frizzled-related protein 1 [K02166]
* sfrp5 (124038384): secreted frizzled-related protein 5 [K02222]
* 124041096: secreted frizzled-related protein 5-like [K02222]
* 123996591: atrial natriuretic peptide-converting enzyme-like [K02235]
* 124000131: frizzled-2-like [K02235]
* 124016184: frizzled-2-like [K02235]
* 123990959: frizzled-3-like [K02329]
* 123995842: frizzled-3-like [K02329]
* 124002285: frizzled-3-like isoform X1 [K02329]
* 124046323: frizzled-3-like isoform X1 [K02329]
* 123994753: segment polarity protein dishevelled homolog DVL-2-like isoform X1 [K02353]
* 123994803: LOW QUALITY PROTEIN: segment polarity protein dishevelled homolog DVL-3-like [K02353]
* dvl2 (124008426): segment polarity protein dishevelled homolog DVL-2 [K02353]
* 124009757: segment polarity protein dishevelled homolog DVL-3-like [K02353]
* 124014234: segment polarity protein dishevelled homolog DVL-2-like [K02353]
* 124032088: segment polarity protein dishevelled homolog DVL-1-like isoform X1 [K02353]
* 124041993: segment polarity protein dishevelled homolog DVL-3-like isoform X1 [K02353]
* 124045909: segment polarity protein dishevelled homolog DVL-1-like isoform X1 [K02353]
* 123992551: frizzled-4-like [K02354]
* 124006474: frizzled-4-like [K02354]
* fzd8a (123990194): frizzled-8a [K02375]
* 124008424: frizzled-5-like [K02375]
* 124010234: frizzled-8-like [K02375]
* 124041917: frizzled-8-like [K02375]
* fzd5 (124048369): frizzled-5 [K02375]
* 123997964: frizzled-6-like [K02376]
* 124005711: frizzled-6-like [K02376]
* 123997942: frizzled-1-like [K02432]
* 124005987: frizzled-1-like [K02432]
* 124008527: frizzled-7-A-like [K02432]
* 124011354: frizzled-7-A-like [K02432]
* 124035089: frizzled-7-A-like [K02432]
* 124035183: frizzled-7-A-like [K02432]
* 124043435: frizzled-1-like [K02432]
* 123999056: lymphoid enhancer-binding factor 1-like isoform X1 [K02620]
* 124013670: lymphoid enhancer-binding factor 1-like isoform X1 [K02620]
* prkcab (123998962): protein kinase C alpha type [K02677; EC 2.7.11.13]
* 124004184: protein kinase C alpha type isoform X1 [K02677; EC 2.7.11.13]
* 124015685: protein kinase C alpha type-like [K02677; EC 2.7.11.13]
* 123992888: frizzled-9-like [K02842]
* 123994672: frizzled-9-like [K02842]
* 123999930: frizzled-9 [K02842]
* 124005583: frizzled-9-like [K02842]
* 124034370: frizzled-10-like [K02842]
* 124036239: frizzled-10-B-like [K02842]
* 124008362: glycogen synthase kinase-3 beta-like isoform X1 [K03083; EC 2.7.11.26]
* 124010592: glycogen synthase kinase-3 beta-like isoform X1 [K03083; EC 2.7.11.26]
* 124044135: glycogen synthase kinase-3 beta isoform X1 [K03083; EC 2.7.11.26]
* 124045724: glycogen synthase kinase-3 beta-like isoform X1 [K03083; EC 2.7.11.26]
* 124000513: S-phase kinase-associated protein 1-like [K03094]
* 124013717: S-phase kinase-associated protein 1 [K03094]
* 123999648: casein kinase II subunit alpha'-like [K03097; EC 2.7.11.1]
* 124003156: casein kinase II subunit alpha-like [K03097; EC 2.7.11.1]
* 124012077: casein kinase II subunit alpha [K03097; EC 2.7.11.1]
* 124018494: casein kinase II subunit alpha'-like [K03097; EC 2.7.11.1]
* 124023555: casein kinase II subunit alpha-like [K03097; EC 2.7.11.1]
* 124026699: casein kinase II subunit alpha-like [K03097; EC 2.7.11.1]
* 124038018: casein kinase II subunit alpha' isoform X1 [K03097; EC 2.7.11.1]
* 124043273: casein kinase II subunit alpha-like [K03097; EC 2.7.11.1]
* 124012743: casein kinase II subunit beta isoform X1 [K03115]
* 124020033: casein kinase II subunit beta [K03115]
* 124022768: casein kinase II subunit beta-like isoform X1 [K03115]
* 124027688: casein kinase II subunit beta-like isoform X1 [K03115]
* 124032275: protein Wnt-1-like [K03209]
* wnt1 (124045157): protein Wnt-1 [K03209]
* 124012159: naked cuticle-like protein 3 [K03213]
* 124024365: protein naked cuticle homolog 2-like [K03213]
* 124024573: LOW QUALITY PROTEIN: protein naked cuticle homolog 2-like [K03213]
* 124026574: protein naked cuticle homolog 2-like [K03213]
* nkd1 (124033585): protein naked cuticle homolog 1 [K03213]
* 124035565: protein naked cuticle homolog 1-like [K03213]
* 124013642: Dvl-binding protein IDAX [K03344]
* cxxc4 (124019028): Dvl-binding protein IDAX [K03344]
* 124008260: sentrin-specific protease 2-like isoform X1 [K03345; EC 3.4.22.68]
* 124011209: sentrin-specific protease 2-like isoform X1 [K03345; EC 3.4.22.68]
* cul1b (123991258): cullin-1b [K03347]
* 124009652: cullin 1 [K03347]
* 124041817: cullin 1 [K03347]
* fbxw11a (123993303): F-box and WD repeat domain-containing 11-A isoform X1 [K03362]
* 124008249: F-box and WD repeat domain-containing 11-B-like [K03362]
* 124010761: F-box and WD repeat domain-containing 11-B isoform X1 [K03362]
* 124017534: F-box and WD repeat domain-containing 11-B-like [K03362]
* 124000287: RING-box protein 1 [K03868; EC 2.3.2.32]
* 124015661: RING-box protein 1 [K03868; EC 2.3.2.32]
* 123995973: leucine-rich repeat-containing G-protein coupled receptor 5-like [K04308]
* 124033657: leucine-rich repeat-containing G-protein coupled receptor 4-like [K04309]
* 124035634: leucine-rich repeat-containing G-protein coupled receptor 4-like isoform X1 [K04309]
* prkacba (123994965): protein kinase, cAMP-dependent, catalytic, beta a isoform X1 [K04345; EC 2.7.11.11]
* 124002772: cAMP-dependent protein kinase catalytic subunit alpha-like [K04345; EC 2.7.11.11]
* 124003154: cAMP-dependent protein kinase catalytic subunit alpha-like [K04345; EC 2.7.11.11]
* 124009569: cAMP-dependent protein kinase catalytic subunit beta isoform X1 [K04345; EC 2.7.11.11]
* 124027026: cAMP-dependent protein kinase catalytic subunit alpha isoform X1 [K04345; EC 2.7.11.11]
* 124041764: cAMP-dependent protein kinase catalytic subunit beta-like isoform X1 [K04345; EC 2.7.11.11]
* ppp3cb (123993586): serine/threonine-protein phosphatase 2B catalytic subunit beta isoform isoform X1 [K04348; EC 3.1.3.16]
* 123999177: serine/threonine-protein phosphatase 2B catalytic subunit gamma isoform-like isoform X1 [K04348; EC 3.1.3.16]
* 124006395: serine/threonine-protein phosphatase 2B catalytic subunit alpha isoform-like isoform X1 [K04348; EC 3.1.3.16]
* ppp3ca (124007488): serine/threonine-protein phosphatase 2B catalytic subunit alpha isoform isoform X1 [K04348; EC 3.1.3.16]
* 124007866: serine/threonine-protein phosphatase 2B catalytic subunit alpha isoform-like isoform X1 [K04348; EC 3.1.3.16]
* 124011241: serine/threonine-protein phosphatase 2B catalytic subunit alpha isoform-like isoform X1 [K04348; EC 3.1.3.16]
* 124014618: serine/threonine-protein phosphatase 2B catalytic subunit alpha isoform isoform X1 [K04348; EC 3.1.3.16]
* ppp3cca (124034144): protein phosphatase 3, catalytic subunit, gamma isozyme, a isoform X1 [K04348; EC 3.1.3.16]
* 124036504: serine/threonine-protein phosphatase 2B catalytic subunit gamma isoform-like isoform X1 [K04348; EC 3.1.3.16]
* 124048714: serine/threonine-protein phosphatase 2B catalytic subunit gamma isoform-like isoform X1 [K04348; EC 3.1.3.16]
* 123991710: Myc proto-oncogene protein [K04377]
* 124003998: Myc proto-oncogene protein [K04377]
* 124008172: Myc proto-oncogene protein [K04377]
* mycb (124010168): transcriptional regulator Myc-B [K04377]
* 124039768: Myc proto-oncogene protein [K04377]
* axin2 (123999579): axin-2 [K04385]
* 124003295: axin-2-like [K04385]
* 124016207: axin-2-like isoform X1 [K04385]
* 124020928: ras-related C3 botulinum toxin substrate 1-like [K04392]
* 124039028: ras-related C3 botulinum toxin substrate 1 [K04392]
* 124040200: ras-related C3 botulinum toxin substrate 1 [K04392]
* 123990663: mitogen-activated protein kinase kinase kinase 7-like isoform X1 [K04427; EC 2.7.11.25]
* 123994996: mitogen-activated protein kinase kinase kinase 7-like isoform X1 [K04427; EC 2.7.11.25]
* 124001457: mitogen-activated protein kinase kinase kinase 7-like isoform X1 [K04427; EC 2.7.11.25]
* 124017527: mitogen-activated protein kinase kinase kinase 7-like [K04427; EC 2.7.11.25]
* 123993247: mitogen-activated protein kinase 9-like isoform X1 [K04440; EC 2.7.11.24]
* mapk10 (123999662): mitogen-activated protein kinase 10 isoform X1 [K04440; EC 2.7.11.24]
* 124006790: mitogen-activated protein kinase 9-like [K04440; EC 2.7.11.24]
* 124038076: mitogen-activated protein kinase 8-like isoform X1 [K04440; EC 2.7.11.24]
* 124039986: mitogen-activated protein kinase 8-like isoform X1 [K04440; EC 2.7.11.24]
* 124041473: mitogen-activated protein kinase 8-like isoform X1 [K04440; EC 2.7.11.24]
* 124048207: mitogen-activated protein kinase 8 isoform X1 [K04440; EC 2.7.11.24]
* 124048657: mitogen-activated protein kinase 10 isoform X1 [K04440; EC 2.7.11.24]
* 124005441: nuclear factor of activated T-cells, cytoplasmic 1-like isoform X1 [K04446]
* tp53 (124005493): cellular tumor antigen p53 [K04451]
* 124008155: cellular tumor antigen p53-like [K04451]
* 124014289: cellular tumor antigen p53-like isoform X1 [K04451]
* 123992617: serine/threonine-protein kinase NLK-like [K04468; EC 2.7.11.24]
* 123999923: serine/threonine-protein kinase NLK2-like [K04468; EC 2.7.11.24]
* 124005050: serine/threonine-protein kinase NLK [K04468; EC 2.7.11.24]
* 124037966: serine/threonine-protein kinase NLK2-like [K04468; EC 2.7.11.24]
* tcf7l1a (124006940): transcription factor 7-like 1-A isoform X1 [K04490]
* 124034311: transcription factor 7-like 1-B isoform X1 [K04490]
* 124036311: LOW QUALITY PROTEIN: transcription factor 7-like 1-B [K04490]
* 124049101: transcription factor 7-like 1-B isoform X1 [K04490]
* 124039973: transcription factor 7-like 2 isoform X1 [K04491]
* tcf7l2 (124048226): transcription factor 7-like 2 isoform X1 [K04491]
* 124001502: LOW QUALITY PROTEIN: lymphoid enhancer-binding factor 1-like [K04492]
* ctnnbip1 (124031981): beta-catenin-interacting protein 1 (inhibitor of beta-catenin and Tcf-4) [K04493]
* 124009302: LOW QUALITY PROTEIN: chromodomain-helicase-DNA-binding protein 8-like [K04494; EC 5.6.2.-]
* 124041593: LOW QUALITY PROTEIN: chromodomain-helicase-DNA-binding protein 8-like [K04494; EC 5.6.2.-]
* 123991713: transcription factor Sox-17-alpha-A-like [K04495]
* 123993235: C-terminal-binding protein 2-like isoform X1 [K04496; EC 1.1.1.428]
* 123994021: C-terminal-binding protein 1-like isoform X1 [K04496; EC 1.1.1.428]
* 123995104: C-terminal-binding protein 2-like isoform X1 [K04496; EC 1.1.1.428]
* 124010978: C-terminal-binding protein 1 isoform X1 [K04496; EC 1.1.1.428]
* 124023157: C-terminal-binding protein 2-like [K04496; EC 1.1.1.428]
* 124038268: LOW QUALITY PROTEIN: trithorax group protein osa-like [K04496; EC 1.1.1.428]
* tle2a (123997057): transducin-like enhancer protein 2a isoform X1 [K04497]
* 124020840: transducin-like enhancer protein 3-B isoform X1 [K04497]
* 124033438: transducin-like enhancer protein 4 [K04497]
* 124034626: transducin-like enhancer protein 1 isoform X1 [K04497]
* 124037440: transducin-like enhancer protein 3-B isoform X1 [K04497]
* 124037687: transducin-like enhancer protein 4 isoform X1 [K04497]
* 123998802: histone acetyltransferase p300-like isoform X1 [K04498; EC 2.3.1.48]
* 123999415: LOW QUALITY PROTEIN: CREB-binding protein-like [K04498; EC 2.3.1.48]
* 124015936: histone acetyltransferase p300-like isoform X1 [K04498; EC 2.3.1.48]
* crebbpa (124016518): LOW QUALITY PROTEIN: histone lysine acetyltransferase CREBBP [K04498; EC 2.3.1.48]
* 124038761: LOW QUALITY PROTEIN: histone acetyltransferase p300-like [K04498; EC 2.3.1.48]
* 124040150: histone acetyltransferase p300-like isoform X1 [K04498; EC 2.3.1.48]
* 124016912: ruvB-like 1 [K04499; EC 5.6.2.4]
* 124031268: LOW QUALITY PROTEIN: ruvB-like 1 [K04499; EC 5.6.2.4]
* 123997833: mothers against decapentaplegic homolog 4 [K04501]
* 123999105: mothers against decapentaplegic homolog 4 [K04501]
* 124005023: mothers against decapentaplegic homolog 4 [K04501]
* 124013125: mothers against decapentaplegic homolog 4 [K04501]
* smad4b (124034657): mothers against decapentaplegic homolog 4 [K04501]
* 124035966: mothers against decapentaplegic homolog 4 [K04501]
* 124043467: mothers against decapentaplegic homolog 4 [K04501]
* smad4a (124048761): mothers against decapentaplegic homolog 4a isoform X1 [K04501]
* 124004130: G1/S-specific cyclin-D1 [K04503]
* 124033208: G1/S-specific cyclin-D1 [K04503]
* 124033899: G1/S-specific cyclin-D1 [K04503]
* 124035824: G1/S-specific cyclin-D1 [K04503]
* psen1 (124002224): presenilin-1 [K04505; EC 3.4.23.-]
* 124002267: uncharacterized protein LOC124002267 [K04505; EC 3.4.23.-]
* 124000279: E3 ubiquitin-protein ligase SIAH1 [K04506; EC 2.3.2.27]
* siah1 (124037557): E3 ubiquitin-protein ligase Siah1 isoform X1 [K04506; EC 2.3.2.27]
* cacybp (124040946): calcyclin binding protein [K04507]
* 123996921: F-box-like/WD repeat-containing protein TBL1XR1 isoform X1 [K04508]
* 124009407: F-box-like/WD repeat-containing protein TBL1XR1 [K04508]
* 124037792: F-box-like/WD repeat-containing protein TBL1XR1 isoform X1 [K04508]
* 124042083: F-box-like/WD repeat-containing protein TBL1XR1 [K04508]
* 124044119: F-box-like/WD repeat-containing protein TBL1X [K04508]
* 124045905: F-box-like/WD repeat-containing protein TBL1X [K04508]
* 124008604: LOW QUALITY PROTEIN: vang-like protein 2 [K04510]
* 124013747: vang-like protein 2 [K04510]
* 124004266: prickle-like protein 1 [K04511]
* 123990850: disheveled-associated activator of morphogenesis 1-like isoform X1 [K04512]
* 124001481: disheveled-associated activator of morphogenesis 1-like isoform X1 [K04512]
* daam2 (124035942): LOW QUALITY PROTEIN: disheveled-associated activator of morphogenesis 2 [K04512]
* daam1a (124046609): disheveled-associated activator of morphogenesis 1 isoform X1 [K04512]
* camk2b2 (123989345): calcium/calmodulin-dependent protein kinase type II subunit beta isoform X1 [K04515; EC 2.7.11.17]
* 124005769: calcium/calmodulin-dependent protein kinase type II subunit alpha isoform X1 [K04515; EC 2.7.11.17]
* 124006676: calcium/calmodulin-dependent protein kinase type II subunit beta-like isoform X1 [K04515; EC 2.7.11.17]
* camk2a (124006684): calcium/calmodulin-dependent protein kinase type II subunit alpha isoform X1 [K04515; EC 2.7.11.17]
* 124008153: calcium/calmodulin-dependent protein kinase type II delta 1 chain isoform X1 [K04515; EC 2.7.11.17]
* 124014458: calcium/calmodulin-dependent protein kinase type II delta chain-like isoform X1 [K04515; EC 2.7.11.17]
* 124026272: calcium/calmodulin-dependent protein kinase type II delta 2 chain-like [K04515; EC 2.7.11.17]
* 124027516: calcium/calmodulin-dependent protein kinase type II subunit delta-like [K04515; EC 2.7.11.17]
* 124034029: calcium/calmodulin-dependent protein kinase type II subunit beta isoform X1 [K04515; EC 2.7.11.17]
* 124036602: calcium/calmodulin-dependent protein kinase type II subunit gamma-like isoform X1 [K04515; EC 2.7.11.17]
* 124040066: calcium/calmodulin-dependent protein kinase type II delta chain-like isoform X1 [K04515; EC 2.7.11.17]
* camk2g2 (124041281): calcium/calmodulin-dependent protein kinase type II subunit gamma [K04515; EC 2.7.11.17]
* 124048133: calcium/calmodulin-dependent protein kinase type II subunit delta-like isoform X1 [K04515; EC 2.7.11.17]
* celsr1a (123994725): cadherin EGF LAG seven-pass G-type receptor 1 isoform X1 [K04600]
* 124013743: cadherin EGF LAG seven-pass G-type receptor 1-like isoform X1 [K04600]
* 124037576: cadherin EGF LAG seven-pass G-type receptor 1-like [K04600]
* 124039132: LOW QUALITY PROTEIN: cadherin EGF LAG seven-pass G-type receptor 1-like [K04600]
* celsr2 (124003873): cadherin EGF LAG seven-pass G-type receptor 2 isoform X1 [K04601]
* 124031323: cadherin EGF LAG seven-pass G-type receptor 2-like isoform X1 [K04601]
* celsr3 (124031761): cadherin EGF LAG seven-pass G-type receptor 3 isoform X1 [K04602]
* 124046854: cadherin EGF LAG seven-pass G-type receptor 3-like [K04602]
* ror1 (123996645): inactive tyrosine-protein kinase transmembrane receptor ROR1 [K05122; EC 2.7.10.1]
* 124038025: inactive tyrosine-protein kinase transmembrane receptor ROR1-like [K05122; EC 2.7.10.1]
* ror2 (123989523): tyrosine-protein kinase transmembrane receptor ROR2 isoform X1 [K05123; EC 2.7.10.1]
* ryk (123996449): tyrosine-protein kinase RYK [K05128; EC 2.7.10.1]
* 123990995: 1-phosphatidylinositol 4,5-bisphosphate phosphodiesterase beta-4-like isoform X1 [K05858; EC 3.1.4.11]
* 123990996: 1-phosphatidylinositol 4,5-bisphosphate phosphodiesterase beta-1-like isoform X1 [K05858; EC 3.1.4.11]
* 123995278: 1-phosphatidylinositol 4,5-bisphosphate phosphodiesterase beta-1-like isoform X1 [K05858; EC 3.1.4.11]
* 123995279: 1-phosphatidylinositol 4,5-bisphosphate phosphodiesterase beta-4-like isoform X1 [K05858; EC 3.1.4.11]
* 124002240: 1-phosphatidylinositol 4,5-bisphosphate phosphodiesterase beta-1-like isoform X1 [K05858; EC 3.1.4.11]
* plcb2 (124002317): LOW QUALITY PROTEIN: 1-phosphatidylinositol 4,5-bisphosphate phosphodiesterase beta-2 [K05858; EC 3.1.4.11]
* 124008217: LOW QUALITY PROTEIN: 1-phosphatidylinositol 4,5-bisphosphate phosphodiesterase beta-3-like [K05858; EC 3.1.4.11]
* 124013828: 1-phosphatidylinositol 4,5-bisphosphate phosphodiesterase beta-3-like isoform X1 [K05858; EC 3.1.4.11]
* 124046398: 1-phosphatidylinositol 4,5-bisphosphate phosphodiesterase beta-2-like [K05858; EC 3.1.4.11]
* 124046548: 1-phosphatidylinositol 4,5-bisphosphate phosphodiesterase beta-1-like isoform X1 [K05858; EC 3.1.4.11]
* 124003478: calcineurin subunit B type 1 isoform X1 [K06268]
* 124015906: calcineurin subunit B type 1 [K06268]
* 124040442: calcineurin subunit B type 1-like isoform X1 [K06268]
* 124048080: calcineurin subunit B type 1-like [K06268]
* 124015428: ras-related C3 botulinum toxin substrate 2 [K07860]
* gpc4 (124010773): glypican 4 [K08110]
* 124043716: glypican 4 [K08110]
* lgr6 (124032429): leucine-rich repeat-containing G-protein coupled receptor 6 [K08399]
* 123993210: casein kinase I isoform X1 [K08957; EC 2.7.11.1]
* 124011363: casein kinase I-like isoform X1 [K08957; EC 2.7.11.1]
* 123999165: casein kinase I-like [K08960; EC 2.7.11.1]
* 124015598: casein kinase I [K08960; EC 2.7.11.1]
* 124038533: casein kinase I-like [K08960; EC 2.7.11.1]
* 124040158: casein kinase I-like [K08960; EC 2.7.11.1]
* 123994501: G1/S-specific cyclin-D2 [K10151]
* 123998998: G1/S-specific cyclin-D2 [K10151]
* 124003143: G1/S-specific cyclin-D2 [K10151]
* 124014241: G1/S-specific cyclin-D2 [K10151]
* 124015383: G1/S-specific cyclin-D2 [K10151]
* 124034437: G1/S-specific cyclin-D2 [K10151]
* ccnd3 (124004172): LOW QUALITY PROTEIN: G1/S-specific cyclin-D3 [K10152]
* 124031320: G1/S-specific cyclin-D3 [K10152]
* 124016885: BMP and activin membrane-bound inhibitor homolog isoform X1 [K10162]
* 124038101: NAD-dependent protein deacetylase sirtuin-1-like isoform X1 [K11411; EC 2.3.1.286]
* 124041450: NAD-dependent protein deacetylase sirtuin-1-like [K11411; EC 2.3.1.286]
* znrf3 (124034034): E3 ubiquitin-protein ligase ZNRF3 [K16273; EC 2.3.2.27]
* 124036599: E3 ubiquitin-protein ligase ZNRF3 [K16273; EC 2.3.2.27]
* 124039957: sclerostin-like [K16834]
* 124048242: sclerostin-like [K16834]
* nfatc4 (124009633): nuclear factor of activated T-cells, cytoplasmic 4 [K17334]
* 124041606: nuclear factor of activated T-cells, cytoplasmic 4 [K17334]
* 123990551: rho-associated protein kinase 2-like isoform X1 [K17388; EC 2.7.11.39]
* rock2a (124001317): rho-associated protein kinase 2 isoform X1 [K17388; EC 2.7.11.39]
* 124046572: rho-associated protein kinase 2-like isoform X1 [K17388; EC 2.7.11.39]
* 123999628: pigment epithelium-derived factor-like isoform X1 [K19614]
* serpinf1 (124010082): pigment epithelium-derived factor [K19614]
* 124017477: pigment epithelium-derived factor-like isoform X1 [K19614]
* 124017080: protein kinase C beta type [K19662; EC 2.7.11.13]
* 124021143: protein kinase C beta type-like [K19662; EC 2.7.11.13]
* 124005945: protein kinase C gamma type-like [K19663; EC 2.7.11.13]
* 124002380: carboxylesterase notum2-like [K19882; EC 3.1.1.98]
* 123990658: ankyrin repeat domain-containing protein 6-like isoform X1 [K21435]
* 123994922: ankyrin repeat domain-containing protein 6-like isoform X1 [K21435]
* ankrd6a (124001957): ankyrin repeat domain-containing protein 6 isoform X1 [K21435]
* 123994357: R-spondin-3-like [K23098]
* 124011018: protein chibby homolog 1-like [K23402]
* ctnnd2a (123991237): catenin delta-2 [K23491]
* 124009838: catenin delta-2 [K23491]
* ctnnd2b (124041819): catenin delta-2 [K23491]
* 124028264: mothers against decapentaplegic homolog 3 [K23605]
* 124035481: mothers against decapentaplegic homolog 3 [K23605]
* frzb (124028067): secreted frizzled-related protein 3 [K25481]
* 124044037: secreted frizzled-related protein 3 [K25481]
* 124001408: protein Daple [K25811]
* 124003475: protein APCDD1-like [K25812]
* 124009908: protein APCDD1-like [K25812]
* 124026032: protein APCDD1-like [K25812]
* ccar2 (124049131): cell division cycle and apoptosis regulator protein 1 [K25816]
